# Nitrotoluene degradation - Baekduia alba
KEGG pathway bala00633
Organism: Baekduia alba (Prokaryotes > Bacteria > Actinomycetota > Baekduia)
Projected from a reference pathway through KEGG orthologs, so not all of it need apply to this organism.
Class: Metabolism > Xenobiotics biodegradation and metabolism

Reactions
Trinitrotoluene => 4-Hydroxylamino-2,6-dinitrotoluene. Trinitrotoluene + 2 NADPH + 2 H+ <=> 4-Hydroxylamino-2,6-dinitrotoluene + 2 NADP+ + H2O (R08014, EC 1.-.-.-). Catalysed by N-ethylmaleimide reductase: nemA (DSM104299_04119).
2,4-Diamino-6-nitrotoluene <=> 2,4-Diamino-6-hydroxylaminotoluene (R08034, EC 1.12.99.6). Catalysed by hydrogenase large subunit: DSM104299_03865; hydrogenase small subunit: DSM104299_03866.
Trinitrotoluene => 4-Hydroxylamino-2,6-dinitrotoluene. Trinitrotoluene + 2 NADH + 2 H+ <=> 4-Hydroxylamino-2,6-dinitrotoluene + 2 NAD+ + H2O (R08017, EC 1.-.-.-). Catalysed by N-ethylmaleimide reductase: nemA.
Trinitrotoluene => 2-Hydroxylamino-4,6-dinitrotoluene. Trinitrotoluene + 2 NADH + 2 H+ <=> 2-Hydroxylamino-4,6-dinitrotoluene + 2 NAD+ + H2O (R08042, EC 1.-.-.-). Catalysed by N-ethylmaleimide reductase: nemA.
